Metabolic network seed_Seed243277_1 of Vibrio cholerae serotype O1 (strain ATCC 39315 / El Tor Inaba N16961): one group of reactions.

- Biotin synthase (rxn08180): (4R,5S)-dethiobiotin + sulfur + S-adenosyl-L-methionine => 5'-deoxyadenosine + biotin + H(+) + L-methionine [cytoplasm]. Genes: peg.1098
- thiosulfate:cyanide sulfurtranserase (rxn01416): thiosulfate + hydrogen cyanide <=> thiocyanate + 2 H(+) + sulfite [cytoplasm]. Genes: peg.100

Group: Transferases: transferring sulfur-containing groups (EC 2.8)
